# Other types of O-glycan biosynthesis - Beutenbergia cavernae
KEGG pathway bcv00514
Organism: Beutenbergia cavernae (Prokaryotes > Bacteria > Actinomycetota > Beutenbergia)
The steps and any description are KEGG's general ones. This genome's genes are matched to them by orthology.
Class: Metabolism > Glycan biosynthesis and metabolism

O-linked glycosylation is the attachment of monosaccharides to the hydroxyl groups of amino acids, mostly serine and threonine, and is found in eukaryotes, archaea and bacteria. O-glycans exhibit diverse types of modifications where the innermost monosaccharide is N-acetylgalactosamine (map00512), mannose in mammals (map00515), and others (this map) including N-acetylglucosamine, fucose, glucose, galactose, mannose in yeast and arabinose in plants.

Reactions:
Dolichyl phosphate D-mannose + [Protein]-L-serine <=> Dolichyl phosphate + G13027 (R07620, EC 2.4.1.109). Catalysed by dolichyl-phosphate-mannose-protein mannosyltransferase: Bcav_0950.
